Pyridoxine 5'-phosphate biosynthesis in Photorhabdus hindustanensis

Class: Cofactor biosynthesis. Proteins placed by automatic annotation (unreviewed entries).

Sub-pathway: pyridoxine 5'-phosphate from D-erythrose 4-phosphate
Step 1 of 5: erythrose-4-phosphate dehydrogenase (EC 1.2.1.72). Genes: epd (C6H66_21060, A0A2S8PVU0)
  D-erythrose 4-phosphate + NAD(+) + H2O = 4-phospho-D-erythronate + NADH + 2 H(+) [RHEA:12056]
Step 2 of 5: 4-phosphoerythronate dehydrogenase (EC 1.1.1.290). Genes: pdxB (C6H66_19225, A0A2S8PWV7)
  4-phospho-D-erythronate + NAD(+) = (R)-3-hydroxy-2-oxo-4-phosphooxybutanoate + NADH + H(+) [RHEA:18829]
Step 3 of 5: phosphoserine transaminase (EC 2.6.1.52). Genes: serC (C6H66_05060, A0A2S8Q679)
  4-(phosphooxy)-L-threonine + 2-oxoglutarate = (R)-3-hydroxy-2-oxo-4-phosphooxybutanoate + L-glutamate [RHEA:16573]
  O-phospho-L-serine + 2-oxoglutarate = 3-phosphooxypyruvate + L-glutamate [RHEA:14329]
Step 4 of 5: 4-hydroxythreonine-4-phosphate dehydrogenase (EC 1.1.1.262). Genes: pdxA (C6H66_07495, A0A2S8Q4H0)
  4-(phosphooxy)-L-threonine + NAD(+) = 3-amino-2-oxopropyl phosphate + CO2 + NADH [RHEA:32275]
Step 5 of 5: pyridoxine 5'-phosphate synthase (EC 2.6.99.2). Genes: pdxJ (C6H66_11655, A0A2S8Q1L6)
  3-amino-2-oxopropyl phosphate + 1-deoxy-D-xylulose 5-phosphate = pyridoxine 5'-phosphate + phosphate + 2 H2O + H(+) [RHEA:15265]
